A KEGG organism pathway
Organism: Nitrosopumilus cobalaminigenes (Prokaryotes > Archaea > Nitrososphaerota > Nitrosopumilus)
The steps and any description are KEGG's general ones. This genome's genes are matched to them by orthology.

## Reactions
1-Hydroxymethylnaphthalene => 1-Naphthaldehyde. 1-Hydroxymethylnaphthalene + NAD+ <=> 1-Naphthaldehyde + NADH + H+ (R06917, EC 1.1.1.1). Catalysed by alcohol dehydrogenase: C5F47_08205; alcohol dehydrogenase, propanol-preferring: C5F47_02670, C5F47_06625.
(2-Naphthyl)methanol => 2-Naphthaldehyde. (2-Naphthyl)methanol + NAD+ <=> 2-Naphthaldehyde + NADH + H+ (R06927, EC 1.1.1.1). Catalysed by alcohol dehydrogenase: C5F47_08205; alcohol dehydrogenase, propanol-preferring: C5F47_02670, C5F47_06625.

This pathway is Naphthalene degradation - Nitrosopumilus cobalaminigenes.
KEGG pathway ncl00626
Class: Metabolism > Xenobiotics biodegradation and metabolism
